# RNA processing > RNA surveillance > mRNA deadenylation-dependent decay > exoribonuclease (XRN4)

Organism: Lotus japonicus
Source: MapMan bin assignment (PLAZA 5.0)

Genes assigned to this bin (2):
- Lj1g0002312
- Lj5g0019009

Identifier: 16.4.2.3
Parent bin: RNA processing > RNA surveillance > mRNA deadenylation-dependent decay
